Taurine and hypotaurine metabolism - Magnolia sinica
KEGG pathway msin00430
Organism: Magnolia sinica (Eukaryotes > Plants > other Core angiosperms > Magnolia family)
Genes are placed on KEGG's reference pathway by orthology. The organism may not use every step.
Class: Metabolism > Metabolism of other amino acids

Reactions
L-Cysteate => Taurine. L-Cysteate <=> Taurine + CO2 (R01682, EC 4.1.1.15). Catalysed by glutamate decarboxylase: 131250700, 131251631, 131227352, 131227965.
Taurine => 5-L-Glutamyl-taurine. (5-L-Glutamyl)-peptide + Taurine <=> Peptide + 5-L-Glutamyl-taurine (R01687, EC 2.3.2.2). Catalysed by gamma-glutamyltranspeptidase / glutathione hydrolase / leukotriene-C4 hydrolase: 131251391, 131242186.
3-Sulfino-L-alanine => Hypotaurine. 3-Sulfino-L-alanine <=> Hypotaurine + CO2 (R02466, EC 4.1.1.15). Catalysed by glutamate decarboxylase: 131250700, 131251631, 131227352, 131227965.
Hypotaurine => Taurine. Hypotaurine + NADPH + H+ + Oxygen <=> Taurine + NADP+ + H2O (R12959, EC 1.8.1.-). Catalysed by dimethylaniline monooxygenase (N-oxide forming) / hypotaurine monooxygenase: 131237054, 131252184.

Compounds on the reference map, across all species
Pyruvate; Acetyl-CoA; L-Glutamate; 2-Oxoglutarate; Acetate; L-Alanine; Acetaldehyde; Sulfite; L-Cysteine; Acetyl phosphate; Taurine; L-Cysteate; Hypotaurine; Sulfoacetaldehyde; 3-Sulfino-L-alanine; Cysteamine; Taurocyamine; N-Phosphotaurocyamine; Taurocholate; 2-Hydroxyethanesulfonate; 5-L-Glutamyl-taurine; Aminoacetaldehyde; Sulfoacetate; Sulfoacetyl-CoA

Related pathways
Cysteine and methionine metabolism; Cyanoamino acid metabolism; Glutathione metabolism; Pyruvate metabolism; Sulfur metabolism
